Protein biosynthesis > aminoacyl-tRNA synthetase activities > glutamyl-tRNA-dependent amidotransferase complex
Carpinus fangiana, MapMan bin assignment (PLAZA 5.0)

Identifier: 17.2.8
Parent bin: Protein biosynthesis > aminoacyl-tRNA synthetase activities
Child terms with annotated genes: Protein biosynthesis > aminoacyl-tRNA synthetase activities > glutamyl-tRNA-dependent amidotransferase complex > component GatA (1); Protein biosynthesis > aminoacyl-tRNA synthetase activities > glutamyl-tRNA-dependent amidotransferase complex > component GatB (2); Protein biosynthesis > aminoacyl-tRNA synthetase activities > glutamyl-tRNA-dependent amidotransferase complex > component GatC (1)

Protein biosynthesis > aminoacyl-tRNA synthetase activities > glutamyl-tRNA-dependent amidotransferase complex > component GatA (1):
Cfa026647

Protein biosynthesis > aminoacyl-tRNA synthetase activities > glutamyl-tRNA-dependent amidotransferase complex > component GatB (2):
Cfa014797, Cfa025385

Protein biosynthesis > aminoacyl-tRNA synthetase activities > glutamyl-tRNA-dependent amidotransferase complex > component GatC (1):
- Cfa005390
